Nucleotide Metabolism in Mycobacterium peregrinum CSUR P2098
Subsystem of EMBL GEMs Mycobacterium peregrinum CSUR P2098, a genome-scale metabolic model of Mycobacterium peregrinum CSUR P2098. It holds 3 reactions and 3 genes.
The model file names no subsystems; reactions are grouped by the subsystem or pathway that their identifiers have in BiGG, VMH, KEGG or MetaCyc, so a group may be only a fragment of its pathway.

- AMP + Inorganic triphosphate <-> ADP + Diphosphate in the cytosol. Adenylate kinase (Inorganic triphosphate) (EC 2.7.4.3), encoded by ACZYZ2_RS05110 [WP_055109924_1].
- ATP + Ammonium + UTP -> ADP + CTP + 2 H+ + Phosphate in the cytosol. CTP synthase  NH3 (EC 6.3.4.2), encoded by WP_055120276.1.
- H+ + H2O + 5-Methylcytosine <-> Ammonium + Thymine in the cytosol. 5-Methylcytosine aminohydrolase (EC 3.5.4.1), encoded by WP_055118435.1.